AGORA2 Ralstonia pickettii 52: Fructose and mannose metabolism
Organism: Ralstonia pickettii 52
5 reactions and 7 genes.

- D-Fructose 1-phosphate <=> Dihydroxyacetone phosphate + D-Glyceraldehyde in the cytosol. D-Fructose 1-Phosphate D-Glyceraldehyde-3-Phosphate-Lyase (EC 4.1.2.13), encoded by C0Q88_RS05070.
- ATP + D-Mannose => ADP + proton + D-Mannose 6-phosphate in the cytosol. Hexokinase (D-Mannose:ATP) (EC 2.7.1.1, 2.7.1.7), no gene assigned.
- D-Mannose 6-phosphate <=> D-Fructose 6-phosphate in the cytosol. Mannose-6-Phosphate Isomerase (EC 5.3.1.8), encoded by C0Q88_RS20315 or C0Q88_RS23760 or C0Q88_RS04875 or C0Q88_RS08460.
- D-Mannose 1-phosphate <=> D-Mannose 6-phosphate in the cytosol. Phosphomannomutase (EC 5.4.2.8), encoded by C0Q88_RS05750.
- ATP + D-Fructose => ADP + D-Fructose 6-phosphate + proton in the cytosol. Hexokinase (D-Fructose:ATP) (EC 2.7.1.1, 2.7.1.4), encoded by C0Q88_RS14220.